Organism: Secale cereale
Source: MapMan bin assignment (PLAZA 5.0)

Genes assigned to this bin (2):
- GWHGASIY040403
- GWHGASIY040657

MapMan bin: Cell cycle organisation > mitosis and meiosis > metaphase to anaphase transition > Anaphase-Promoting Complex/Cyclosome (APC/C)-dependent ubiquitination > APC/C E3 ubiquitin protein ligase complex > arc lamp subcomplex > component APC3
Identifier: 13.3.3.1.1.2.1
Parent bin: Cell cycle organisation > mitosis and meiosis > metaphase to anaphase transition > Anaphase-Promoting Complex/Cyclosome (APC/C)-dependent ubiquitination > APC/C E3 ubiquitin protein ligase complex > arc lamp subcomplex
